Organism: Sorghum bicolor
Source: MapMan bin assignment (PLAZA 5.0)

Component (3):
LOC8062938, LOC8055826, LOC8058380

GTPase component (1):
- LOC8069429 (eukaryotic peptide chain release factor GTP-binding subunit ERF3A)

MapMan bin: Protein biosynthesis > mRNA quality control > NMD Nonsense-Mediated Decay > eRF1-eRF3 aberrant mRNA detection complex
Identifier: 17.3.2.1
Parent bin: Protein biosynthesis > mRNA quality control > NMD Nonsense-Mediated Decay
Child terms with annotated genes: Protein biosynthesis > mRNA quality control > NMD Nonsense-Mediated Decay > eRF1-eRF3 aberrant mRNA detection complex > component eRF1 (3); Protein biosynthesis > mRNA quality control > NMD Nonsense-Mediated Decay > eRF1-eRF3 aberrant mRNA detection complex > GTPase component eRF3 (1)
